NAD(+) biosynthesis in Corynebacterium vitaeruminis DSM 20294

Class: Cofactor biosynthesis. Proteins placed by automatic annotation (unreviewed entries).

Sub-pathway: iminoaspartate from L-aspartate (oxidase route)
Step 1 of 1: L-aspartate oxidase (EC 1.4.3.16). Genes: B843_06235 (W5Y094)
  L-aspartate + O2 = iminosuccinate + H2O2 [RHEA:25876]

Sub-pathway: nicotinate D-ribonucleotide from nicotinate
Step 1 of 1: nicotinate phosphoribosyltransferase (EC 6.3.4.21). Genes: B843_10575 (W5Y3Q9)
  5-phospho-alpha-D-ribose 1-diphosphate + nicotinate + ATP + H2O = nicotinate beta-D-ribonucleotide + ADP + phosphate + diphosphate [RHEA:36163]

Sub-pathway: quinolinate from iminoaspartate
Step 1 of 1: quinolinate synthase (EC 2.5.1.72). Genes: nadA (B843_06230, W5Y063)
  iminosuccinate + dihydroxyacetone phosphate = quinolinate + phosphate + 2 H2O + H(+) [RHEA:25888]

Sub-pathway: nicotinate D-ribonucleotide from quinolinate
Step 1 of 1: nicotinate-nucleotide diphosphorylase (carboxylating) (EC 2.4.2.19). Genes: B843_06240 (W5Y7Z1)
  nicotinate beta-D-ribonucleotide + CO2 + diphosphate = quinolinate + 5-phospho-alpha-D-ribose 1-diphosphate + 2 H(+) [RHEA:12733]

Sub-pathway: deamido-NAD(+) from nicotinate D-ribonucleotide
Step 1 of 1: nicotinate-nucleotide adenylyltransferase (EC 2.7.7.18). Genes: nadD (B843_09820, W5Y370)
  nicotinate beta-D-ribonucleotide + ATP + H(+) = deamido-NAD(+) + diphosphate [RHEA:22860]

Sub-pathway: NAD(+) from deamido-NAD(+) (ammonia route)
Step 1 of 1: NAD(+) synthase (EC 6.3.1.5). Genes: nadE (B843_10630, W5Y2N0)
  deamido-NAD(+) + NH4(+) + ATP = AMP + diphosphate + NAD(+) + H(+) [RHEA:21188]
